Threonine biosynthesis in Pseudorhizobium banfieldiae NT-26

Genome GCF_000967425.1 (Alphaproteobacteria); 2 of 3 orthologous groups present.

- SrkA, Homoserine kinase (COG2334; EC 2.7.1.39): NT26_RS02525 (WP_052637216.1, 324 aa)
- ThrC, Threonine synthase (COG0498; EC 4.2.3.1): NT26_RS02575 (WP_052641760.1, 465 aa)
Not found in this genome: ThrB (COG0083)
